L-kynurenine degradation in Sitta europaea

Class: Amino-acid degradation. Proteins placed by automatic annotation (unreviewed entries).

Sub-pathway: kynurenate from L-kynurenine
Step 1 of 2: kynurenine--oxoglutarate transaminase (EC 2.6.1.7); cysteine-S-conjugate beta-lyase (EC 4.4.1.13); kynurenine--glyoxylate transaminase (EC 2.6.1.63). Genes: Kyat3 (SITEUR_R08564, A0A7L1UQ73)
  L-kynurenine + 2-oxoglutarate = kynurenate + L-glutamate + H2O [RHEA:65560]
  an S-substituted L-cysteine + H2O = a thiol + pyruvate + NH4(+) [RHEA:18121]
  L-kynurenine + glyoxylate = kynurenate + glycine + H2O [RHEA:65896]
  3-hydroxy-L-kynurenine + glyoxylate = xanthurenate + glycine + H2O [RHEA:65900]
